One subsystem of Path2Models BMID000000141880, a genome-scale metabolic model of Mycobacterium ulcerans (strain Agy99): 87 reactions and 111 genes.
The model assigns no subsystems; reactions are grouped by the KEGG pathway of their KEGG reaction, so a group may be only a fragment of its pathway. Arrows are two-way because the pipeline did not curate directions.

reaction | equation | compartment | EC | gene rule | PMID
ATP:pyruvate 2-O-phosphotransferase | pyruvate + ATP ⇌ H(+) + ADP + phosphoenolpyruvate | intracellular | 2.7.1.40 | MUL_1598 or MUL_3716 or MetaCyc_GCUY_1768_MONOMER | -
GTP:pyruvate 2-O-phosphotransferase | H(+) + pyruvate + GTP ⇌ H(+) + GDP(2-) + phosphoenolpyruvate | intracellular | 2.7.1.40 | MUL_1598 or MUL_3716 | -
2'-Deoxyguanosine 5'-diphosphate:oxidized-thioredoxin 2'-oxidoreductase | thioredoxin + GDP(2-) ⇌ thioredoxin disulfide + H2O + dGDP | intracellular | 1.17.4.1 | MUL_1878 or MUL_1883 | -
ATP:dGMP phosphotransferase | dGDP + ADP ⇌ ATP + dGMP(2-) | intracellular | 2.7.4.12, 2.7.4.8 | MUL_1788 or MetaCyc_GCUY_1956_MONOMER | -
2'-Deoxyguanosine 5'-triphosphate diphosphohydrolase | H2O + dGTP(3-) ⇌ H(+) + diphosphate(3-) + dGMP(2-) | intracellular | 3.5.4.25, 3.6.1.-, 3.6.1.19, 3.6.1.23, 3.6.1.55, 3.6.1.56 | MUL_3906 or MUL_4633 | -
5-phosphoribosylamine:diphosphate phospho-alpha-D-ribosyltransferase (glutamate-amidating) | H2O + L-glutamine zwitterion + 5-phosphoribosyl diphosphate ⇌ diphosphate(3-) + 5-phosphonato-D-ribosylaminium(1-) + L-glutamate | intracellular | 2.4.2.14 | MUL_0417 or MetaCyc_GCUY_610_MONOMER | -
Xanthosine-5'-phosphate:L-glutamine amido-ligase (AMP-forming) | H2O + 5'-xanthylate(2-) + ATP + L-glutamine zwitterion ⇌ 2 H(+) + diphosphate(3-) + GMP(3-) + AMP + L-glutamate | intracellular | 6.3.4.1, 6.3.5.2 | MUL_0913 or MetaCyc_GCUY_1098_MONOMER | -
5'-Phosphoribosylformylglycinamide:L-glutamine amido-ligase (ADP-forming) | H2O + ATP + L-glutamine zwitterion + N(2)-formyl-N(1)-(5-phospho-D-ribosyl)glycinamide(2-) ⇌ H(+) + 2-(Formamido)-N1-(5-prime-phosphoribosyl)acetamidine + ADP + L-glutamate + phosphate | intracellular | 6.3.5.3 | MUL_0400 or MUL_0401 or MUL_0410 or MetaCyc_GCUY_593_MONOMER or MetaCyc_GCUY_594_MONOMER or MetaCyc_GCUY_603_MONOMER | -
2-(Formamido)-N1-(5-phosphoribosyl)acetamidine cyclo-ligase (ADP-forming) | H(+) + ATP + 2-(Formamido)-N1-(5-prime-phosphoribosyl)acetamidine ⇌ H(+) + 5-amino-1-(5-phosphonato-D-ribosyl)imidazol-3-ium + ADP + phosphate | intracellular | 6.3.3.1 | MUL_0418 or MetaCyc_GCUY_611_MONOMER | -
5-amino-1-(5-phospho-D-ribosyl)imidazole:carbon-dioxide ligase (ADP-forming) | 2 H(+) + 5-carboxylatoamino-1-(5-O-phosphonato-D-ribosyl)imidazole(3-) + ADP + phosphate ⇌ ATP + 5-amino-1-(5-phosphonato-D-ribosyl)imidazol-3-ium + bicarbonate | intracellular | 6.3.4.18 | MUL_2628 | -
1-(5-phospho-D-ribosyl)-5-amino-4-imidazolecarboxylate carboxy-lyase | 2 H(+) + 5-amino-1-(5-phosphonato-D-ribosyl)imidazole-4-carboxylate ⇌ CO(2) + 5-amino-1-(5-phosphonato-D-ribosyl)imidazol-3-ium | intracellular | 4.1.1.21 | MetaCyc_GCUY_2773_MONOMER or MetaCyc_GCUY_2774_MONOMER | -
Urea amidohydrolase | 2 H(+) + urea + H2O ⇌ CO(2) + 2 NH4(+) | intracellular | 3.5.1.5 | MUL_3029 or MUL_3030 or MUL_3031 or MetaCyc_GCUY_3169_MONOMER or MetaCyc_GCUY_3168_MONOMER or MetaCyc_GCUY_3170_MONOMER | -
2-oxo-4-hydroxy-4-carboxy-5-ureidoimidazoline decarboxylase | H(+) + 5-hydroxy-2-oxo-4-ureido-2,5-dihydro-1H-imidazole-5-carboxylate ⇌ CO(2) + Allantoin | intracellular | 4.1.1.-, 4.1.1.n1 | MUL_0456 or MetaCyc_GCUY_647_MONOMER | -
(S)(+)-Allantoin racemase | Allantoin ⇌ Allantoin | intracellular | 5.1.99.3 | MUL_4626 | -
Allantoin amidohydrolase | H2O + Allantoin ⇌ H(+) + allantoate | intracellular | 3.5.2.5 | - | -
Allantoate amidinohydrolase | H2O + allantoate ⇌ urea + (-)-ureidoglycolate | intracellular | 3.5.3.4 | MUL_2682 or MetaCyc_GCUY_2827_MONOMER | -
ATP:carbamate phosphotransferase | 2 H(+) + carbamoyl phosphate(2-) + ADP ⇌ CO(2) + NH4(+) + ATP | intracellular | 2.7.2.2 | - | -
Deoxyadenosine aminohydrolase | H(+) + H2O + 2'-deoxyadenosine ⇌ NH4(+) + 2'-deoxyinosine | intracellular | 3.5.4.17, 3.5.4.4 | MUL_1364 or MetaCyc_GCUY_1540_MONOMER | -
Deoxyinosine:orthophosphate ribosyltransferase | hypoxanthine + 2-deoxy-alpha-D-ribose 1-phosphate(2-) ⇌ phosphate + 2'-deoxyinosine | intracellular | 2.4.2.1, 2.4.2.4 | MUL_2673 or MetaCyc_GCUY_2818_MONOMER | -
Adenosine aminohydrolase | H(+) + H2O + adenosine ⇌ NH4(+) + inosine | intracellular | 3.5.4.4 | MUL_1364 or MetaCyc_GCUY_1540_MONOMER | -
inosine:phosphate alpha-D-ribosyltransferase | hypoxanthine + alpha-D-ribose 1-phosphate(2-) ⇌ inosine + phosphate | intracellular | 2.4.2.1, 2.4.2.15, 2.4.2.44 | MUL_2673 | -
Xanthosine-5'-phosphate:ammonia ligase (AMP-forming) | 2 H(+) + diphosphate(3-) + GMP(3-) + AMP ⇌ NH4(+) + 5'-xanthylate(2-) + ATP | intracellular | 6.3.4.1, 6.3.5.2 | MUL_0913 or MetaCyc_GCUY_1098_MONOMER | -
IMP:NAD+ oxidoreductase | H(+) + NADH(2-) + 5'-xanthylate(2-) ⇌ IMP(2-) + H2O + NAD(+) | intracellular | 1.1.1.205 | MUL_0900 or MUL_0901 or MUL_3036 or MetaCyc_GCUY_1085_MONOMER or MetaCyc_GCUY_1086_MONOMER or MetaCyc_GCUY_3175_MONOMER | -
IMP:L-aspartate ligase (GDP-forming) | H(+) + IMP(2-) + L-aspartate(1-) + GTP ⇌ 2 H(+) + GDP(2-) + N(6)-(1,2-dicarboxylatoethyl)-AMP(4-) + phosphate | intracellular | 6.3.4.4 | MUL_2834 or MetaCyc_GCUY_2977_MONOMER | -
N6-(1,2-dicarboxyethyl)AMP AMP-lyase (fumarate-forming) | AMP + fumarate(2-) ⇌ N(6)-(1,2-dicarboxylatoethyl)-AMP(4-) | intracellular | 4.3.2.2 | MUL_0490 or MetaCyc_GCUY_681_MONOMER | -
ATP:GMP phosphotransferase | H(+) + GMP(3-) + ATP ⇌ GDP(2-) + ADP | intracellular | 2.7.4.8 | MUL_1788 or MetaCyc_GCUY_1956_MONOMER | -
polyribonucleotide:phosphate guanylyltransferase | A 3'-phosphopolynucleotide + phosphate ⇌ GDP(2-) + A 3'-phosphopolynucleotide | intracellular | 2.7.7.8 | MUL_2150 | -
polyribonucleotide:phosphate adenylyltransferase | A 3'-phosphopolynucleotide + phosphate ⇌ A 3'-phosphopolynucleotide + ADP | intracellular | 2.7.7.8 | MUL_2150 | -
ATP:polynucleotide adenylyltransferase | ATP + A 3'-phosphopolynucleotide ⇌ diphosphate(3-) + A 3'-phosphopolynucleotide | intracellular | 2.7.7.19, 2.7.7.48, 2.7.7.6 | MUL_0746 or MUL_0747 or MUL_0848 or MUL_1789 | -
GTP:RNA guanylyltransferase (DNA-directed) | A 3'-phosphopolynucleotide + GTP ⇌ diphosphate(3-) + A 3'-phosphopolynucleotide | intracellular | 2.7.7.48, 2.7.7.6 | MUL_0746 or MUL_0747 or MUL_0848 or MUL_1789 | -
ATP diphosphate-lyase (cyclizing; 3',5'-cyclic-AMP-forming) | ATP ⇌ diphosphate(3-) + 3',5'-cyclic AMP(1-) | intracellular | 4.6.1.1 | MUL_0687 or MUL_1472 or MUL_3944 or MUL_4221 or MUL_4470 or MetaCyc_GCUY_873_MONOMER or MetaCyc_GCUY_1645_MONOMER or MetaCyc_GCUY_4066_MONOMER or MetaCyc_GCUY_4104_MONOMER or MetaCyc_GCUY_4334_MONOMER or MetaCyc_GCUY_4570_MONOMER or MetaCyc_GCUY_5025_MONOMER | -
Deoxyadenosine 5'-triphosphate:DNA deoxynucleotidyltransferase (DNA-directed) | diphosphate(3-) + DNA ⇌ dATP + DNA | intracellular | 2.7.7.7 | MUL_0002 or MUL_1148 or MUL_1545 or MUL_1611 or MUL_3677 or MUL_4220 or MUL_4303 or MUL_4315 | -
ATP:dADP phosphotransferase | ATP + dADP ⇌ dATP + ADP | intracellular | 2.7.4.6 | MUL_3716 or MUL_1598 or MetaCyc_GCUY_3848_MONOMER | -
dATP:pyruvate 2-O-phosphotransferase | pyruvate + dATP ⇌ H(+) + dADP + phosphoenolpyruvate | intracellular | 2.7.1.40 | MUL_1598 or MUL_3716 | -
2'-Deoxyadenosine 5'-diphosphate:oxidized-thioredoxin 2'-oxidoreductase | thioredoxin + ADP ⇌ thioredoxin disulfide + H2O + dADP | intracellular | 1.17.4.1 | MUL_1878 or MUL_1883 | -
ATP:dAMP phosphotransferase | dADP + ADP ⇌ ATP + dAMP | intracellular | 2.7.4.11, 2.7.4.3 | MUL_0829 | -
dGTP:pyruvate 2-O-phosphotransferase | pyruvate + dGTP(3-) ⇌ H(+) + dGDP + phosphoenolpyruvate | intracellular | 2.7.1.40 | MUL_1598 or MUL_3716 | -
ATP:dGDP phosphotransferase | H(+) + ATP + dGDP ⇌ dGTP(3-) + ADP | intracellular | 2.7.4.6 | MUL_3716 or MUL_1598 or MetaCyc_GCUY_3848_MONOMER | -
Deoxyguanosine 5'-triphosphate:DNA deoxynucleotidyltransferase (DNA-directed) | diphosphate(3-) + DNA ⇌ dGTP(3-) + DNA | intracellular | 2.7.7.7 | MUL_0002 or MUL_1148 or MUL_1545 or MUL_1611 or MUL_3677 or MUL_4220 or MUL_4303 or MUL_4315 | -
dGTP triphosphohydrolase | H2O + dGTP(3-) ⇌ H(+) + triphosphate(4-) + 2'-deoxyguanosine | intracellular | 3.1.5.1 | MUL_1458 | -
Deoxyguanosine:orthophosphate ribosyltransferase | guanine + 2-deoxy-alpha-D-ribose 1-phosphate(2-) ⇌ 2'-deoxyguanosine + phosphate | intracellular | 2.4.2.1, 2.4.2.4 | MUL_2673 or MetaCyc_GCUY_2818_MONOMER | -
AMP:diphosphate phospho-D-ribosyltransferase | adenine + 5-phosphoribosyl diphosphate ⇌ diphosphate(3-) + AMP | intracellular | 2.4.2.7, 2.4.2.8 | MUL_1728 or MetaCyc_GCUY_1897_MONOMER | -
IMP:diphosphate phospho-D-ribosyltransferase | hypoxanthine + 5-phosphoribosyl diphosphate ⇌ diphosphate(3-) + IMP(2-) | intracellular | 2.4.2.8 | MUL_4200 | -
Inosine 5'-triphosphate pyrophosphohydrolase | H2O + ITP(3-) ⇌ H(+) + diphosphate(3-) + IMP(2-) | intracellular | 3.6.1.-, 3.6.1.19, 3.6.1.8 | MUL_3906 or MUL_4633 | -
IMP 1,2-hydrolase (decyclizing) | IMP(2-) + H2O ⇌ 5-formamido-1-(5-phospho-D-ribosyl)imidazole-4-carboxamide(2-) | intracellular | 2.1.2.3, 3.5.4.10 | MUL_4712 or MetaCyc_GCUY_4804_MONOMER | -
10-Formyltetrahydrofolate:5'-phosphoribosyl-5-amino-4-imidazolecarboxamide formyltransferase | 10-formyltetrahydrofolate(2-) + 5-amino-1-(5-phospho-D-ribosyl)imidazole-4-carboxamide(2-) ⇌ 5-formamido-1-(5-phospho-D-ribosyl)imidazole-4-carboxamide(2-) + (6S)-5,6,7,8-tetrahydrofolate | intracellular | 2.1.2.3 | MUL_4712 or MUL_4713 | -
5-formaminoimidazole-4-carboxamide-1-beta-D-ribofuranosyl 5'-monophosphate synthetase | ATP + 5-amino-1-(5-phospho-D-ribosyl)imidazole-4-carboxamide(2-) + formate ⇌ 5-formamido-1-(5-phospho-D-ribosyl)imidazole-4-carboxamide(2-) + ADP + phosphate | intracellular | 6.3.4.- | MUL_4712 | -
10-Formyltetrahydrofolate:5'-phosphoribosylglycinamide formyltransferase | H(+) + N(2)-formyl-N(1)-(5-phospho-D-ribosyl)glycinamide(2-) + (6S)-5,6,7,8-tetrahydrofolate ⇌ 10-formyltetrahydrofolate(2-) + N(1)-(5-phospho-D-ribosyl)glycinamide(1-) | intracellular | 2.1.2.2 | MUL_4713 or MUL_4712 or MetaCyc_GCUY_4805_MONOMER | -
5-Phospho-D-ribosylamine:glycine ligase (ADP-forming) | H(+) + N(1)-(5-phospho-D-ribosyl)glycinamide(1-) + ADP + phosphate ⇌ glycine + ATP + 5-phosphonato-D-ribosylaminium(1-) | intracellular | 6.3.4.13 | MUL_0481 or MetaCyc_GCUY_672_MONOMER | -
5'-Inosinate phosphoribohydrolase | hypoxanthine + D-ribose 5-phosphate ⇌ IMP(2-) + H2O | intracellular | 3.2.2.12 | MUL_4200 | -
XMP:pyrophosphate phosphoribosyltransferase | 9H-xanthine + 5-phosphoribosyl diphosphate ⇌ diphosphate(3-) + 5'-xanthylate(2-) | intracellular | 2.4.2.22, 2.4.2.8 | MUL_4200 | -
GMP:diphosphate 5-phospho-alpha-D-ribosyltransferase | guanine + 5-phosphoribosyl diphosphate ⇌ diphosphate(3-) + GMP(3-) | intracellular | 2.4.2.22, 2.4.2.7, 2.4.2.8 | MUL_4200 or MUL_1728 | -
GTP diphosphohydrolase (diphosphate-forming) | H2O + GTP ⇌ H(+) + diphosphate(3-) + GMP(3-) | intracellular | 3.5.4.25, 3.6.1.19, 3.6.1.55, 3.6.1.8, 3.6.1.9 | MUL_3906 or MUL_4633 | -
ATP:sulfate adenylyltransferase | H(+) + ATP + sulfate ⇌ diphosphate(3-) + adenosine 5'-phosphosulfate | intracellular | 2.7.7.4 | MUL_3995 or MUL_3996 or MetaCyc_GCUY_4113_MONOMER or MetaCyc_GCUY_4114_MONOMER | -
ATP:adenylylsulfate 3'-phosphotransferase | H(+) + 3'-phosphoadenosine-5'-phosphosulfate + ADP ⇌ adenosine 5'-phosphosulfate + ATP | intracellular | 2.7.1.25 | MUL_3995 or MUL_2362 or MUL_2730 | -
XTP pyrophosphohydrolase | H(+) + diphosphate(3-) + 5'-xanthylate(2-) ⇌ XTP(3-) + H2O | intracellular | 3.6.1.-, 3.6.1.19 | MUL_3906 or MUL_4633 | -
2'-Deoxyinosine-5'-triphosphate pyrophosphohydrolase | dITP + H2O ⇌ H(+) + diphosphate(3-) + dIMP | intracellular | 3.6.1.-, 3.6.1.19 | MUL_3906 or MUL_4633 | -
GTP diphosphate-lyase (cyclizing; 3',5'-cyclic-GMP-forming) | diphosphate(3-) + 3',5'-cyclic GMP(1-) ⇌ GTP | intracellular | 4.6.1.1, 4.6.1.2 | MUL_0687 or MUL_1472 or MUL_3944 or MUL_4221 or MUL_4470 | -
1-(5'-Phosphoribosyl)-5-amino-4-imidazolecarboxamide:pyrophosphate phosphoribosyltransferase | 5-phosphoribosyl diphosphate + 5-amino-4-imidazolecarboxyamide ⇌ diphosphate(3-) + 5-amino-1-(5-phospho-D-ribosyl)imidazole-4-carboxamide(2-) | intracellular | 2.4.2.7 | MUL_1728 | -
1-(5'-Phosphoribosyl)-5-amino-4-(N-succinocarboxamide)-imidazole AMP-lyase | (2S)-2-[5-amino-1-(5-O-phosphonato-beta-D-ribosyl)imidazole-4-carboxamido]succinate ⇌ 5-amino-1-(5-phospho-D-ribosyl)imidazole-4-carboxamide(2-) + fumarate(2-) | intracellular | 4.3.2.2 | MUL_0490 or MetaCyc_GCUY_681_MONOMER | -
guanosine-3',5'-bis(diphosphate) 3'-diphosphohydrolase | H(+) + guanosine 3',5'-bis(diphosphate) + H2O ⇌ diphosphate(3-) + GDP(2-) | intracellular | 3.1.7.2 | - | -
ATP:GDP phosphotransferase | H(+) + GTP + ADP ⇌ ATP + GDP(2-) | intracellular | 2.7.4.6, 2.7.4.8 | MUL_3716 or MUL_1598 or MetaCyc_GCUY_3848_MONOMER | -
GTP phosphohydrolase | H(+) + H2O + GTP ⇌ H(+) + GDP(2-) + phosphate | intracellular | 3.6.1.15, 3.6.1.3, 3.6.1.5, 3.6.5.-, 3.6.5.1, 3.6.5.2, 3.6.5.3, 3.6.5.4, 3.6.5.5, 3.6.5.6, 3.6.5.n1 | MetaCyc_GCUY_3844_MONOMER or MetaCyc_GCUY_953_MONOMER | -
Xanthosine 5'-phosphate phosphohydrolase | H2O + 5'-xanthylate(2-) ⇌ xanthosine + phosphate | intracellular | 3.1.3.5 | - | -
Xanthosine:orthophosphate ribosyltransferase | 9H-xanthine + alpha-D-ribose 1-phosphate(2-) ⇌ xanthosine + phosphate | intracellular | 2.4.2.-, 2.4.2.1 | MUL_2673 or MetaCyc_GCUY_2818_MONOMER | -
hypoxanthine:NAD+ oxidoreductase | H2O + hypoxanthine + NAD(+) ⇌ H(+) + NADH(2-) + 9H-xanthine | intracellular | 1.1.1.204, 1.17.1.4 | MUL_4578 or MUL_4579 or MUL_4580 | -
xanthine:NAD+ oxidoreductase | H(+) + NADH(2-) + 7,9-dihydro-1H-purine-2,6,8(3H)-trione ⇌ 9H-xanthine + H2O + NAD(+) | intracellular | 1.1.1.204, 1.17.1.4 | MUL_4578 or MUL_4579 or MUL_4580 | -
Hypoxanthine:oxygen oxidoreductase | H2O + hypoxanthine + dioxygen ⇌ 9H-xanthine + hydrogen peroxide | intracellular | 1.17.1.4, 1.17.3.2, 1.2.3.11 | MUL_4578 or MUL_4579 or MUL_4580 | -
Xanthine:oxygen oxidoreductase | hydrogen peroxide + 7,9-dihydro-1H-purine-2,6,8(3H)-trione ⇌ 9H-xanthine + H2O + dioxygen | intracellular | 1.17.3.2 | MUL_4578 or MUL_4579 or MUL_4580 | -
ATP:D-ribose-5-phosphate diphosphotransferase | H(+) + AMP + 5-phosphoribosyl diphosphate ⇌ ATP + D-ribose 5-phosphate | intracellular | 2.7.6.1 | MUL_4638 or MetaCyc_GCUY_4732_MONOMER | -
D-Ribose 1,5-phosphomutase | alpha-D-ribose 1-phosphate(2-) ⇌ D-ribose 5-phosphate | intracellular | 5.4.2.2, 5.4.2.7 | MUL_3442 | -
ADP-ribose ribophosphohydrolase | H2O + ADP-D-ribose ⇌ 2 H(+) + AMP + D-ribose 5-phosphate | intracellular | 3.6.1.-, 3.6.1.13, 3.6.1.21, 3.6.1.53 | MUL_1689 | -
1-(5-Phosphoribosyl)-5-amino-4-carboxyimidazole:L-aspartate ligase (ADP-forming) | H(+) + (2S)-2-[5-amino-1-(5-O-phosphonato-beta-D-ribosyl)imidazole-4-carboxamido]succinate + ADP + phosphate ⇌ ATP + L-aspartate(1-) + 5-amino-1-(5-phosphonato-D-ribosyl)imidazole-4-carboxylate | intracellular | 6.3.2.6 | MUL_0497 or MetaCyc_GCUY_688_MONOMER | -
5-carboxyamino-1-(5-phospho-D-ribosyl)imidazole carboxymutase | 5-amino-1-(5-phosphonato-D-ribosyl)imidazole-4-carboxylate ⇌ 5-carboxylatoamino-1-(5-O-phosphonato-D-ribosyl)imidazole(3-) | intracellular | 5.4.99.18 | MUL_2627 | -
ATP:ADP phosphatransferase | ATP + ADP ⇌ ATP + ADP | intracellular | 2.4.2.12, 2.7.4.6, 3.6.4.10 | MUL_3716 or MUL_1598 | -
ATP:AMP phosphotransferase | AMP + ATP ⇌ 2 ADP | intracellular | 2.7.4.3 | MUL_0829 or MetaCyc_GCUY_1016_MONOMER | -
ATP:adenosine 5'-phosphotransferase | H(+) + AMP + ADP ⇌ adenosine + ATP | intracellular | 2.7.1.20, 2.7.1.74 | MUL_3559 | -
Adenosine:phosphate alpha-D-ribosyltransferase | adenosine + phosphate ⇌ adenine + alpha-D-ribose 1-phosphate(2-) | intracellular | 2.4.2.1, 2.4.2.28 | MUL_2673 | -
Deoxyadenosine:orthophosphate ribosyltransferase | adenine + 2-deoxy-alpha-D-ribose 1-phosphate(2-) ⇌ 2'-deoxyadenosine + phosphate | intracellular | 2.4.2.1, 2.4.2.4 | MUL_2673 or MetaCyc_GCUY_2818_MONOMER | -
Adenosine ribohydrolase | H2O + adenosine ⇌ adenine + beta-D-ribose | intracellular | 3.2.2.1, 3.2.2.7, 3.2.2.8 | MUL_2673 | -
guanosine:phosphate alpha-D-ribosyltransferase | guanine + alpha-D-ribose 1-phosphate(2-) ⇌ guanosine + phosphate | intracellular | 2.4.2.1, 2.4.2.15 | MUL_2673 | -
Adenosine 5'-monophosphate phosphohydrolase | adenosine + phosphate ⇌ AMP + H2O | intracellular | 3.1.3.1, 3.1.3.2, 3.1.3.31, 3.1.3.5, 3.1.3.6, 3.6.1.11, 3.6.1.5, 3.6.1.9 | MUL_3559 | -
ATP:IDP phosphotransferase | H(+) + ATP + IDP ⇌ ITP(3-) + ADP | intracellular | 2.7.4.6 | MUL_3716 | -
5-hydroxyisourate amidohydrolase | H(+) + 5-hydroxy-2-oxo-4-ureido-2,5-dihydro-1H-imidazole-5-carboxylate ⇌ 5-hydroxyisouric acid + H2O | intracellular | 3.5.2.17 | MUL_0457 | -
guanosine 3'-diphosphate 5'-triphosphate 5'-phosphohydrolase | 2 H(+) + guanosine 3',5'-bis(diphosphate) + phosphate ⇌ H(+) + guanosine 3'-diphosphate 5'-triphosphate + H2O | intracellular | 3.6.1.11, 3.6.1.40 | MUL_4566 or MUL_4628 | -
ATP:GTP 3'-diphosphotransferase | H(+) + AMP + guanosine 3'-diphosphate 5'-triphosphate ⇌ ATP + GTP | intracellular | 2.7.6.5 | MUL_1729 or MetaCyc_GCUY_1898_MONOMER | -
ATP:dIDP phosphotransferase | dIDP + ATP ⇌ dITP + ADP | intracellular | 2.7.4.6 | MUL_3716 | -

Genes: MUL_1598, MUL_3716, MetaCyc_GCUY_1768_MONOMER, MUL_4638, MetaCyc_GCUY_4732_MONOMER, MUL_3442, MUL_1878, MUL_1883, MUL_0417, MetaCyc_GCUY_610_MONOMER, MUL_0481, MetaCyc_GCUY_672_MONOMER, MUL_4713, MUL_4712, MetaCyc_GCUY_4805_MONOMER, MUL_0418, MetaCyc_GCUY_611_MONOMER, MUL_0490, MetaCyc_GCUY_681_MONOMER, MUL_0497, MetaCyc_GCUY_688_MONOMER, MUL_2150, MUL_0687, MUL_1472, MUL_3944, MUL_4221, MUL_4470, MetaCyc_GCUY_873_MONOMER, MetaCyc_GCUY_1645_MONOMER, MetaCyc_GCUY_4066_MONOMER, MetaCyc_GCUY_4104_MONOMER, MetaCyc_GCUY_4334_MONOMER, MetaCyc_GCUY_4570_MONOMER, MetaCyc_GCUY_5025_MONOMER, MUL_0746, MUL_0747, MUL_0848, MUL_1789, MUL_0002, MUL_1148, MUL_1545, MUL_1611, MUL_3677, MUL_4220, MUL_4303, MUL_4315, MetaCyc_GCUY_3848_MONOMER, MUL_0829, MetaCyc_GCUY_1016_MONOMER, MUL_2834, MetaCyc_GCUY_2977_MONOMER, MUL_3559, MUL_1728, MetaCyc_GCUY_1897_MONOMER, MUL_1364, MetaCyc_GCUY_1540_MONOMER, MUL_2673, MetaCyc_GCUY_2818_MONOMER, MUL_0900, MUL_0901, MUL_3036, MetaCyc_GCUY_1085_MONOMER, MetaCyc_GCUY_1086_MONOMER, MetaCyc_GCUY_3175_MONOMER, MUL_0913, MetaCyc_GCUY_1098_MONOMER, MUL_4200, MUL_1788, MetaCyc_GCUY_1956_MONOMER, MUL_2682, MetaCyc_GCUY_2827_MONOMER, MUL_3029, MUL_3030, MUL_3031, MetaCyc_GCUY_3169_MONOMER, MetaCyc_GCUY_3168_MONOMER, MetaCyc_GCUY_3170_MONOMER, MUL_4626, MUL_0457, MUL_4566, MUL_4628, MUL_1729, MetaCyc_GCUY_1898_MONOMER, MUL_3995, MUL_3996, MetaCyc_GCUY_4113_MONOMER, MetaCyc_GCUY_4114_MONOMER, MUL_2362, MUL_2730, MUL_4578, MUL_4579, MUL_4580, MUL_0400, MUL_0401, MUL_0410, MetaCyc_GCUY_593_MONOMER, MetaCyc_GCUY_594_MONOMER, MetaCyc_GCUY_603_MONOMER, MUL_3906, MUL_4633, MUL_1458, MUL_1689, MetaCyc_GCUY_4804_MONOMER, MUL_2628, MUL_2627, MUL_0456, MetaCyc_GCUY_647_MONOMER, MetaCyc_GCUY_3844_MONOMER, MetaCyc_GCUY_953_MONOMER, MetaCyc_GCUY_2773_MONOMER, MetaCyc_GCUY_2774_MONOMER

Subsystem: Purine metabolism